Candidatus Amoebophilus asiaticus 5a2

Carbohydrate-active enzymes of this genome, by CAZy family (locus or protein name [GenBank protein]).
Taxonomy ID: 452471
Lineage: cellular organisms; Bacteria; Pseudomonadati; FCB group; Bacteroidota/Chlorobiota group; Bacteroidota; Cytophagia; Cytophagales; Amoebophilaceae; Candidatus Amoebophilus; Candidatus Amoebophilus asiaticus
Glycoside Hydrolases (GH) in 4 proteins; GlycosylTransferases (GT) in 9 proteins; Carbohydrate Esterases (CE) in 1 proteins; Carbohydrate-Binding Modules (CBM) in 1 proteins

GH3 (1): Aasi_1439 [ACE06729.1]
GH23+CBM50 (1): Aasi_0565 [ACE05966.1]
GH24 (1): Aasi_0314 [ACE05748.1]
GH171 (1): Aasi_0229 [ACE05673.1]
GT2 (3): Aasi_0483 [ACE05892.1]; Aasi_1099 [ACE06442.1]; Aasi_1154 [ACE06490.1]
GT5 (1): Aasi_0166 (fragment) [ACE05611.1]
GT19 (1): Aasi_0753 [ACE06134.1]
GT28 (1): Aasi_1104 [ACE06447.1]
GT51 (1): Aasi_0981 [ACE06337.1]
GT119 (2): Aasi_0245 [ACE05688.1]; Aasi_0815 [ACE06189.1]
CE11 (1): Aasi_0289 [ACE05727.1]